Organism: Coprinellus micaceus. Proteins placed by automatic annotation (unreviewed entries).

Member: sulfate adenylyltransferase (EC 2.7.7.4); adenylyl-sulfate kinase (EC 2.7.1.25). Genes: MET3 (FA13DRAFT_1620780, A0A4Y7TWD2)
  sulfate + ATP + H(+) = adenosine 5'-phosphosulfate + diphosphate [RHEA:18133]
  adenosine 5'-phosphosulfate + ATP = 3'-phosphoadenylyl sulfate + ADP + H(+) [RHEA:24152]

Pathway: sulfate assimilation (sulfur metabolism) in Coprinellus micaceus.
